Reactions with no subsystem in Aeromonas bestiarum (part 1 of 3)
Subsystem of Aeromonas_bestiarum_S11_bc11__testmultiplegenomes_RAST_fbamodel_SEED_model (TheMEMOLab/SalmonMicrobialGenomeAtlas_SMGA), a genome-scale metabolic model of Aeromonas bestiarum. It holds 312 reactions and 259 genes.

reaction | equation | compartment | EC | gene rule | PMID
rxn10126_c0: succinate dehyrdogenase | FADH2 + Ubiquinone-8 → FAD + H+ + Ubiquinol-8 | cytosol_0 | - | Aeromonas_bestiarum_S11_bc11__testmultiplegenomes.RAST.CDS.2797 or Aeromonas_bestiarum_S11_bc11__testmultiplegenomes.RAST.CDS.2796 | -
rxn05938_c0: pyruvate ferredoxin oxidoreductase | CO2 + Acetyl-CoA + H+ + Reducedferredoxin → CoA + Pyruvate + Oxidizedferredoxin | cytosol_0 | 1.2.7.1 | Aeromonas_bestiarum_S11_bc11__testmultiplegenomes.RAST.CDS.3339 or Aeromonas_bestiarum_S11_bc11__testmultiplegenomes.RAST.CDS.1527 | -
rxn00460_c0: UTP pyruvate 2 O phosphotransferase | Pyruvate + UTP → UDP + Phosphoenolpyruvate + H+ | cytosol_0 | 2.7.1.40 | Aeromonas_bestiarum_S11_bc11__testmultiplegenomes.RAST.CDS.1647 or Aeromonas_bestiarum_S11_bc11__testmultiplegenomes.RAST.CDS.3524 or Aeromonas_bestiarum_S11_bc11__testmultiplegenomes.RAST.CDS.443 | -
rxn00411_c0: CTP pyruvate 2 O phosphotransferase | Pyruvate + CTP → Phosphoenolpyruvate + H+ + CDP | cytosol_0 | 2.7.1.40 | Aeromonas_bestiarum_S11_bc11__testmultiplegenomes.RAST.CDS.443 or Aeromonas_bestiarum_S11_bc11__testmultiplegenomes.RAST.CDS.1647 or Aeromonas_bestiarum_S11_bc11__testmultiplegenomes.RAST.CDS.3524 | -
rxn09233_c0: ribonucleoside-diphosphate reductase (CDP) (glutaredoxin) | CDP + glutaredoxin (reduced) ⇌ H2O + dCDP + glutaredoxin (oxidized) | cytosol_0 | - | Aeromonas_bestiarum_S11_bc11__testmultiplegenomes.RAST.CDS.2964 | -
rxn09231_c0: ribonucleoside-diphosphate reductase (ADP) (glutaredoxin) | ADP + glutaredoxin (reduced) ⇌ H2O + dADP + glutaredoxin (oxidized) | cytosol_0 | - | Aeromonas_bestiarum_S11_bc11__testmultiplegenomes.RAST.CDS.2964 | -
rxn09562_c0: guanylate kinase (GMP:dATP) | H+ + dATP + GMP ⇌ GDP + dADP | cytosol_0 | - | Aeromonas_bestiarum_S11_bc11__testmultiplegenomes.RAST.CDS.455 | -
rxn09234_c0: ribonucleoside-diphosphate reductase (UDP) (glutaredoxin) | UDP + glutaredoxin (reduced) ⇌ H2O + dUDP + glutaredoxin (oxidized) | cytosol_0 | - | Aeromonas_bestiarum_S11_bc11__testmultiplegenomes.RAST.CDS.2964 | -
rxn09069_c0: phosphoadenylyl-sulfate reductase (glutaredoxin) | 3-phosphoadenylylsulfate + glutaredoxin (reduced) ⇌ Adenosine 3-5-bisphosphate + H+ + Sulfite + glutaredoxin (oxidized) | cytosol_0 | 1.8.4.8 | Aeromonas_bestiarum_S11_bc11__testmultiplegenomes.RAST.CDS.2964 | -
rxn00137_c0: Adenosine 3 5 bisphosphate 3 phosphohydrolase | H2O + Adenosine 3-5-bisphosphate → Phosphate + AMP | cytosol_0 | 3.1.3.7 | Aeromonas_bestiarum_S11_bc11__testmultiplegenomes.RAST.CDS.938 or Aeromonas_bestiarum_S11_bc11__testmultiplegenomes.RAST.CDS.4034 or Aeromonas_bestiarum_S11_bc11__testmultiplegenomes.RAST.CDS.3404 | -
rxn05759_c0: hydrogen ferredoxin oxidoreductase | 2 H+ + 2 Reducedferredoxin ⇌ 2 Oxidizedferredoxin + H2 | cytosol_0 | 1.12.7.2, 1.12.99.- | Aeromonas_bestiarum_S11_bc11__testmultiplegenomes.RAST.CDS.2013 or Aeromonas_bestiarum_S11_bc11__testmultiplegenomes.RAST.CDS.2012 or Aeromonas_bestiarum_S11_bc11__testmultiplegenomes.RAST.CDS.1015 | -
rxn01480_c0: 3-Hydroxy-2-methylpropanoate:NAD+ oxidoreductase | NAD + 3-Hydroxyisobutyrate ⇌ NADH + H+ + 3-Oxo-2-methylpropanoate | cytosol_0 | 1.1.1.31 | (Aeromonas_bestiarum_S11_bc11__testmultiplegenomes.RAST.CDS.303 or Aeromonas_bestiarum_S11_bc11__testmultiplegenomes.RAST.CDS.2698) or Aeromonas_bestiarum_S11_bc11__testmultiplegenomes.RAST.CDS.2353 | -
rxn00671_c0: 2-Methyl-3-oxopropanoate:NAD+ oxidoreductase (CoA-propanoylating) | NAD + CoA + 3-Oxo-2-methylpropanoate ⇌ NADH + CO2 + Propionyl-CoA | cytosol_0 | 1.2.1.27 | Aeromonas_bestiarum_S11_bc11__testmultiplegenomes.RAST.CDS.2349 or Aeromonas_bestiarum_S11_bc11__testmultiplegenomes.RAST.CDS.2348 | -
rxn01241_c0: Dihydrolipoamide:NAD+ oxidoreductase | NAD + Dihydrolipoamide ⇌ NADH + H+ + Lipoamide | cytosol_0 | 1.8.1.4 | Aeromonas_bestiarum_S11_bc11__testmultiplegenomes.RAST.CDS.870 or Aeromonas_bestiarum_S11_bc11__testmultiplegenomes.RAST.CDS.870 | -
rxn06526_c0: protein dithiol NADP plus oxidoreductase | NADP + Protein dithiol ⇌ NADPH + H+ + Protein disulfide | cytosol_0 | 1.8.1.8 | Aeromonas_bestiarum_S11_bc11__testmultiplegenomes.RAST.CDS.1151 | -
rxn05937_c0: Ferredoxin:NADP+ oxidoreductase | NADP + H+ + Reducedferredoxin → NADPH + Oxidizedferredoxin | cytosol_0 | 1.18.1.2 | Aeromonas_bestiarum_S11_bc11__testmultiplegenomes.RAST.CDS.1076 | -
rxn05250_c0: FACOAL160(ISO) | ATP + CoA + fa6 → PPi + AMP + fa6coa | cytosol_0 | 6.2.1.3 | Aeromonas_bestiarum_S11_bc11__testmultiplegenomes.RAST.CDS.1304 or Aeromonas_bestiarum_S11_bc11__testmultiplegenomes.RAST.CDS.2646 or Aeromonas_bestiarum_S11_bc11__testmultiplegenomes.RAST.CDS.2844 or Aeromonas_bestiarum_S11_bc11__testmultiplegenomes.RAST.CDS.1085 or Aeromonas_bestiarum_S11_bc11__testmultiplegenomes.RAST.CDS.1482 | -
rxn10210_c0: isohexadecanoyl-glycerol-3-phosphate O-acyltransferase | Glycerol-3-phosphate + fa6coa → CoA + 1-isohexadecanoyl-sn-glycerol 3-phosphate | cytosol_0 | 2.3.1.15 | Aeromonas_bestiarum_S11_bc11__testmultiplegenomes.RAST.CDS.262 | -
rxn05457_c0: Acyl carrier protein acetyltransferase | CoA + Myristoyl-ACP ⇌ Myristoyl-CoA + ACP | cytosol_0 | - | Aeromonas_bestiarum_S11_bc11__testmultiplegenomes.RAST.CDS.2538 | -
rxn08441_c0: myristoyl CoA hydrolase | H2O + Myristoyl-CoA → CoA + H+ + Myristic acid | cytosol_0 | 3.1.2.2 | Aeromonas_bestiarum_S11_bc11__testmultiplegenomes.RAST.CDS.1814 | -
rxn08839_c0: Lysophospholipase L2 (2-acylglycerophosphoethanolamine, n-C14:0) | H2O + 2-Acyl-sn-glycero-3-phosphoethanolamine tetradecanoyl ⇌ H+ + Glycerophosphoethanolamine + Myristic acid | cytosol_0 | 3.1.1.5 | Aeromonas_bestiarum_S11_bc11__testmultiplegenomes.RAST.CDS.2009 or Aeromonas_bestiarum_S11_bc11__testmultiplegenomes.RAST.CDS.451 | -
rxn08807_c0: Lysophospholipase L1 (2-acylglycerophosphoethanolamine, n-C16:1) (periplasm) | H2O + 1-Acyl-sn-glycero-3-phosphoethanolamine hexadec-9-enoyl ⇌ H+ + Glycerophosphoethanolamine + hexadecenoate | cytosol_0 | 3.1.1.5 | Aeromonas_bestiarum_S11_bc11__testmultiplegenomes.RAST.CDS.2009 or Aeromonas_bestiarum_S11_bc11__testmultiplegenomes.RAST.CDS.451 | -
rxn08838_c0: Lysophospholipase L2 (2-acylglycerophosphoethanolamine, n-C12:0) | H2O + 2-Acyl-sn-glycero-3-phosphoethanolamine dodecanoyl ⇌ H+ + Glycerophosphoethanolamine + ddca | cytosol_0 | 3.1.1.5 | Aeromonas_bestiarum_S11_bc11__testmultiplegenomes.RAST.CDS.2009 or Aeromonas_bestiarum_S11_bc11__testmultiplegenomes.RAST.CDS.451 | -
rxn08841_c0: Lysophospholipase L2 (2-acylglycerophosphoethanolamine, n-C16:0) | H2O + 2-Acyl-sn-glycero-3-phosphoethanolamine (n-C16:0) ⇌ H+ + Palmitate + Glycerophosphoethanolamine | cytosol_0 | 3.1.1.5 | Aeromonas_bestiarum_S11_bc11__testmultiplegenomes.RAST.CDS.2009 or Aeromonas_bestiarum_S11_bc11__testmultiplegenomes.RAST.CDS.451 | -
rxn08799_c0: Lysophospholipase L1 (2-acylglycerophosphotidate, n-C16:0) (periplasm) | H2O + 1-hexadecanoyl-sn-glycerol 3-phosphate ⇌ 2 H+ + Glycerol-3-phosphate + Palmitate | cytosol_0 | 3.1.1.5 | Aeromonas_bestiarum_S11_bc11__testmultiplegenomes.RAST.CDS.2009 or Aeromonas_bestiarum_S11_bc11__testmultiplegenomes.RAST.CDS.451 | -
rxn08557_c0: glycerol-3-phosphate dehydrogenase (menaquinone-8) | Glycerol-3-phosphate + Menaquinone 8 → Glycerone-phosphate + Menaquinol 8 | cytosol_0 | 1.1.99.5 | Aeromonas_bestiarum_S11_bc11__testmultiplegenomes.RAST.CDS.3165 or Aeromonas_bestiarum_S11_bc11__testmultiplegenomes.RAST.CDS.2747 | -
rxn00743_c0: Glycerone phosphate phosphohydrolase (alkaline optimum) | H2O + Glycerone-phosphate → Phosphate + Glycerone | cytosol_0 | 3.1.3.1, 3.1.3.2 | Aeromonas_bestiarum_S11_bc11__testmultiplegenomes.RAST.CDS.1935 or Aeromonas_bestiarum_S11_bc11__testmultiplegenomes.RAST.CDS.1936 | -
rxn08527_c0: fumarate reductase | Fumarate + Menaquinol 8 ⇌ Succinate + Menaquinone 8 | cytosol_0 | 1.3.99.1 | Aeromonas_bestiarum_S11_bc11__testmultiplegenomes.RAST.CDS.1488 and Aeromonas_bestiarum_S11_bc11__testmultiplegenomes.RAST.CDS.2796 and Aeromonas_bestiarum_S11_bc11__testmultiplegenomes.RAST.CDS.2797 and Aeromonas_bestiarum_S11_bc11__testmultiplegenomes.RAST.CDS.1487 | -
rxn08528_c0: fumarate reductase | Fumarate + 2-Demethylmenaquinol 8 ⇌ Succinate + 2-Demethylmenaquinone 8 | cytosol_0 | 1.3.99.1 | Aeromonas_bestiarum_S11_bc11__testmultiplegenomes.RAST.CDS.1488 and Aeromonas_bestiarum_S11_bc11__testmultiplegenomes.RAST.CDS.1487 and Aeromonas_bestiarum_S11_bc11__testmultiplegenomes.RAST.CDS.2796 and Aeromonas_bestiarum_S11_bc11__testmultiplegenomes.RAST.CDS.2797 | -
rxn09180_c0: protoporphyrinogen oxidase (anaerobic) | 3 Fumarate + ProtoporphyrinogenIX ⇌ 3 Succinate + Protoporphyrin | cytosol_0 | 1.3.3.4 | Aeromonas_bestiarum_S11_bc11__testmultiplegenomes.RAST.CDS.298 | -
rxn01816_c0: O-Succinyl-L-homoserine succinate-lyase (adding cysteine) | Succinate + H+ + Cystathionine ⇌ L-Cysteine + O-Succinyl-L-homoserine | cytosol_0 | 2.5.1.48 | Aeromonas_bestiarum_S11_bc11__testmultiplegenomes.RAST.CDS.943 or Aeromonas_bestiarum_S11_bc11__testmultiplegenomes.RAST.CDS.944 | -
rxn12844_c0: Gly-Cys aminopeptidase | H2O + Gly-Cys ⇌ Glycine + L-Cysteine | cytosol_0 | 3.4.11.2 | Aeromonas_bestiarum_S11_bc11__testmultiplegenomes.RAST.CDS.3690 or Aeromonas_bestiarum_S11_bc11__testmultiplegenomes.RAST.CDS.3133 or Aeromonas_bestiarum_S11_bc11__testmultiplegenomes.RAST.CDS.2488 or Aeromonas_bestiarum_S11_bc11__testmultiplegenomes.RAST.CDS.4224 or Aeromonas_bestiarum_S11_bc11__testmultiplegenomes.RAST.CDS.3133 or (Aeromonas_bestiarum_S11_bc11__testmultiplegenomes.RAST.CDS.2120 or Aeromonas_bestiarum_S11_bc11__testmultiplegenomes.RAST.CDS.2119) | -
rxn12637_c0: aminopeptidase | H2O + gly-asp-L ⇌ Glycine + L-Aspartate | cytosol_0 | 3.4.13.18 | Aeromonas_bestiarum_S11_bc11__testmultiplegenomes.RAST.CDS.3690 or Aeromonas_bestiarum_S11_bc11__testmultiplegenomes.RAST.CDS.3133 or Aeromonas_bestiarum_S11_bc11__testmultiplegenomes.RAST.CDS.2488 or Aeromonas_bestiarum_S11_bc11__testmultiplegenomes.RAST.CDS.4224 or Aeromonas_bestiarum_S11_bc11__testmultiplegenomes.RAST.CDS.3133 or (Aeromonas_bestiarum_S11_bc11__testmultiplegenomes.RAST.CDS.2120 or Aeromonas_bestiarum_S11_bc11__testmultiplegenomes.RAST.CDS.2119) | -
rxn12846_c0: Gly-Phe aminopeptidase | H2O + Gly-Phe ⇌ Glycine + L-Phenylalanine | cytosol_0 | 3.4.11.2 | Aeromonas_bestiarum_S11_bc11__testmultiplegenomes.RAST.CDS.3690 or Aeromonas_bestiarum_S11_bc11__testmultiplegenomes.RAST.CDS.3133 or Aeromonas_bestiarum_S11_bc11__testmultiplegenomes.RAST.CDS.2488 or Aeromonas_bestiarum_S11_bc11__testmultiplegenomes.RAST.CDS.4224 or Aeromonas_bestiarum_S11_bc11__testmultiplegenomes.RAST.CDS.3133 or (Aeromonas_bestiarum_S11_bc11__testmultiplegenomes.RAST.CDS.2119 or Aeromonas_bestiarum_S11_bc11__testmultiplegenomes.RAST.CDS.2120) | -
rxn12641_c0: aminopeptidase | H2O + L-alanylglycine ⇌ Glycine + L-Alanine | cytosol_0 | 3.4.13.18 | Aeromonas_bestiarum_S11_bc11__testmultiplegenomes.RAST.CDS.3690 or Aeromonas_bestiarum_S11_bc11__testmultiplegenomes.RAST.CDS.3133 or Aeromonas_bestiarum_S11_bc11__testmultiplegenomes.RAST.CDS.2488 or Aeromonas_bestiarum_S11_bc11__testmultiplegenomes.RAST.CDS.4224 or Aeromonas_bestiarum_S11_bc11__testmultiplegenomes.RAST.CDS.3133 or (Aeromonas_bestiarum_S11_bc11__testmultiplegenomes.RAST.CDS.2120 or Aeromonas_bestiarum_S11_bc11__testmultiplegenomes.RAST.CDS.2119) | -
rxn12847_c0: Gly-Try aminopeptidase | H2O + Gly-Tyr ⇌ Glycine + L-Tyrosine | cytosol_0 | 3.4.11.2 | Aeromonas_bestiarum_S11_bc11__testmultiplegenomes.RAST.CDS.3690 or Aeromonas_bestiarum_S11_bc11__testmultiplegenomes.RAST.CDS.3133 or Aeromonas_bestiarum_S11_bc11__testmultiplegenomes.RAST.CDS.2488 or Aeromonas_bestiarum_S11_bc11__testmultiplegenomes.RAST.CDS.4224 or Aeromonas_bestiarum_S11_bc11__testmultiplegenomes.RAST.CDS.3133 or (Aeromonas_bestiarum_S11_bc11__testmultiplegenomes.RAST.CDS.2119 or Aeromonas_bestiarum_S11_bc11__testmultiplegenomes.RAST.CDS.2120) | -
rxn12646_c0: aminopeptidase | H2O + Gly-Gln ⇌ Glycine + L-Glutamine | cytosol_0 | 3.4.13.18 | Aeromonas_bestiarum_S11_bc11__testmultiplegenomes.RAST.CDS.3690 or Aeromonas_bestiarum_S11_bc11__testmultiplegenomes.RAST.CDS.3133 or Aeromonas_bestiarum_S11_bc11__testmultiplegenomes.RAST.CDS.2488 or Aeromonas_bestiarum_S11_bc11__testmultiplegenomes.RAST.CDS.4224 or Aeromonas_bestiarum_S11_bc11__testmultiplegenomes.RAST.CDS.3133 or (Aeromonas_bestiarum_S11_bc11__testmultiplegenomes.RAST.CDS.2120 or Aeromonas_bestiarum_S11_bc11__testmultiplegenomes.RAST.CDS.2119) | -
rxn12634_c0: methionyl aminopeptidase | H2O + gly-glu-L ⇌ L-Glutamate + Glycine | cytosol_0 | - | Aeromonas_bestiarum_S11_bc11__testmultiplegenomes.RAST.CDS.3690 or Aeromonas_bestiarum_S11_bc11__testmultiplegenomes.RAST.CDS.3133 or Aeromonas_bestiarum_S11_bc11__testmultiplegenomes.RAST.CDS.2488 or Aeromonas_bestiarum_S11_bc11__testmultiplegenomes.RAST.CDS.4224 or Aeromonas_bestiarum_S11_bc11__testmultiplegenomes.RAST.CDS.3133 or (Aeromonas_bestiarum_S11_bc11__testmultiplegenomes.RAST.CDS.2119 or Aeromonas_bestiarum_S11_bc11__testmultiplegenomes.RAST.CDS.2120) | -
rxn01210_c0: 10-Formyltetrahydrofolate:L-glutamate ligase (ADP-forming) | ATP + L-Glutamate + 10-Formyltetrahydrofolate → ADP + Phosphate + H+ + 10-Formyl-THF-L-glutamate | cytosol_0 | 6.3.2.12, 6.3.2.17 | Aeromonas_bestiarum_S11_bc11__testmultiplegenomes.RAST.CDS.2067 and Aeromonas_bestiarum_S11_bc11__testmultiplegenomes.RAST.CDS.2067 | -
rxn12640_c0: methionyl aminopeptidase | H2O + ala-L-glu-L ⇌ L-Glutamate + L-Alanine | cytosol_0 | - | Aeromonas_bestiarum_S11_bc11__testmultiplegenomes.RAST.CDS.3690 or Aeromonas_bestiarum_S11_bc11__testmultiplegenomes.RAST.CDS.3133 or Aeromonas_bestiarum_S11_bc11__testmultiplegenomes.RAST.CDS.2488 or Aeromonas_bestiarum_S11_bc11__testmultiplegenomes.RAST.CDS.4224 or Aeromonas_bestiarum_S11_bc11__testmultiplegenomes.RAST.CDS.3133 or (Aeromonas_bestiarum_S11_bc11__testmultiplegenomes.RAST.CDS.2120 or Aeromonas_bestiarum_S11_bc11__testmultiplegenomes.RAST.CDS.2119) | -
rxn02792_c0: gamma glutamyltranspeptidase family protein | L-Glutamate + H+ + L-3-Cyanoalanine → H2O + CO2 + gamma-Glutamyl-3-aminopropiononitrile | cytosol_0 | 2.3.2.2 | Aeromonas_bestiarum_S11_bc11__testmultiplegenomes.RAST.CDS.1652 | -
bio1: GramNegativeBiomass auto biomass | 0.00280616 FAD + 0.00280616 GSH + 0.00280616 Cu2+ + 0.00280616 BIOT + 0.00280616 5-Methyltetrahydrofolate + RNA transcription + 0.00280616 Fe2+ + 0.00280616 Siroheme + 0.241799 L-Isoleucine + 0.375389 L-Leucine + 0.135407 GTP + 0.184355 L-Proline + 0.00280616 FMN + 0.00280616 Co2+ + 0.427934 L-Alanine + 0.00280616 10-Formyltetrahydrofolate + 0.0311453 Phosphatidylglycerol dioctadecanoyl + 0.00280616 UDP-N-acetylglucosamine + 0.0193829 dCTP + 0.00280616 Ubiquinone-8 + 0.00280616 Tetrahydrofolate + 0.285438 L-Lysine + 35.5403 H2O + Protein biosynthesis + 0.00280616 ACP + 0.50987 Glycine + 0.00280616 Riboflavin + 0.00280616 NAD + 0.120677 L-Tyrosine + DNA replication + 0.219088 L-Glutamate + 0.00280616 Mg + 0.00280616 Sulfate + 0.00280616 Calomide + 0.0193829 dGTP + 0.012655 TTP + 0.00280616 Putrescine + 0.246697 L-Arginine + 0.00280616 2-Demethylmenaquinone 8 + 0.00280616 Zn2+ + 40.1102 ATP + 0.0250106 Peptidoglycan polymer (n subunits) + 0.200831 L-Asparagine + 0.00280616 Mn2+ + 0.200831 L-Aspartate + 0.0761465 L-Cysteine + 0.00280616 Spermidine + 0.00280616 Heme + 0.0250106 Bactoprenyl diphosphate + 0.00280616 S-Adenosyl-L-methionine + 0.00280616 K+ + 0.211073 L-Threonine + 0.0841036 CTP + 0.0311453 phosphatidylethanolamine dioctadecanoyl + 0.00280616 Pyridoxal phosphate + 0.00280616 Cl- + 0.012655 dATP + 0.0908319 UTP + 0.0472019 L-Tryptophan + 0.00280616 TPP + 0.352233 L-Valine + 0.00280616 Ca2+ + 0.179456 L-Serine + 0.00280616 CoA + 0.0250106 core oligosaccharide lipid A + 0.0311453 Stearoylcardiolipin (B. subtilis) + 0.219088 L-Glutamine + 0.127801 L-Methionine + 0.0792636 L-Histidine + 0.154519 L-Phenylalanine + 0.00280616 NADP + 0.00280616 Menaquinone 8 + 0.00280616 fe3 → 40 ADP + 39.9972 Phosphate + 0.0250106 Peptidoglycan polymer (n-1 subunits) + Biomass + 0.00280616 Dimethylbenzimidazole + 0.00280616 apo-ACP + 40 H+ + 0.484594 PPi + 0.00280616 Cobinamide | cytosol_0 | - | - | -
rxn10199_c0: Peptidoglycan subunit synthesis | Undecaprenyl-diphospho-N-acetylmuramoyl--N-acetylglucosamine-L-ala-D-glu-meso-2-6-diaminopimeloyl-D-ala-D-ala + Peptidoglycan polymer (n-1 subunits) ⇌ Bactoprenyl diphosphate + Peptidoglycan polymer (n subunits) | cytosol_0 | - | Aeromonas_bestiarum_S11_bc11__testmultiplegenomes.RAST.CDS.1504 or Aeromonas_bestiarum_S11_bc11__testmultiplegenomes.RAST.CDS.4063 | -
rxn12644_c0: methionyl aminopeptidase | H2O + ala-L-Thr-L ⇌ L-Alanine + L-Threonine | cytosol_0 | - | Aeromonas_bestiarum_S11_bc11__testmultiplegenomes.RAST.CDS.3690 or Aeromonas_bestiarum_S11_bc11__testmultiplegenomes.RAST.CDS.3133 or Aeromonas_bestiarum_S11_bc11__testmultiplegenomes.RAST.CDS.2488 or Aeromonas_bestiarum_S11_bc11__testmultiplegenomes.RAST.CDS.4224 or Aeromonas_bestiarum_S11_bc11__testmultiplegenomes.RAST.CDS.3133 or (Aeromonas_bestiarum_S11_bc11__testmultiplegenomes.RAST.CDS.2120 or Aeromonas_bestiarum_S11_bc11__testmultiplegenomes.RAST.CDS.2119) | -
rxn12639_c0: aminopeptidase | H2O + Ala-Gln ⇌ L-Alanine + L-Glutamine | cytosol_0 | 3.4.13.18 | Aeromonas_bestiarum_S11_bc11__testmultiplegenomes.RAST.CDS.3690 or Aeromonas_bestiarum_S11_bc11__testmultiplegenomes.RAST.CDS.3133 or Aeromonas_bestiarum_S11_bc11__testmultiplegenomes.RAST.CDS.2488 or Aeromonas_bestiarum_S11_bc11__testmultiplegenomes.RAST.CDS.4224 or Aeromonas_bestiarum_S11_bc11__testmultiplegenomes.RAST.CDS.3133 or (Aeromonas_bestiarum_S11_bc11__testmultiplegenomes.RAST.CDS.2119 or Aeromonas_bestiarum_S11_bc11__testmultiplegenomes.RAST.CDS.2120) | -
rxn12633_c0: aminopeptidase | H2O + ala-L-asp-L ⇌ L-Alanine + L-Aspartate | cytosol_0 | 3.4.13.18 | Aeromonas_bestiarum_S11_bc11__testmultiplegenomes.RAST.CDS.3690 or Aeromonas_bestiarum_S11_bc11__testmultiplegenomes.RAST.CDS.3133 or Aeromonas_bestiarum_S11_bc11__testmultiplegenomes.RAST.CDS.2488 or Aeromonas_bestiarum_S11_bc11__testmultiplegenomes.RAST.CDS.4224 or Aeromonas_bestiarum_S11_bc11__testmultiplegenomes.RAST.CDS.3133 or (Aeromonas_bestiarum_S11_bc11__testmultiplegenomes.RAST.CDS.2120 or Aeromonas_bestiarum_S11_bc11__testmultiplegenomes.RAST.CDS.2119) | -
rxn12642_c0: aminopeptidase | H2O + Ala-His ⇌ L-Alanine + L-Histidine | cytosol_0 | 3.4.13.18 | Aeromonas_bestiarum_S11_bc11__testmultiplegenomes.RAST.CDS.3690 or Aeromonas_bestiarum_S11_bc11__testmultiplegenomes.RAST.CDS.3133 or Aeromonas_bestiarum_S11_bc11__testmultiplegenomes.RAST.CDS.2488 or Aeromonas_bestiarum_S11_bc11__testmultiplegenomes.RAST.CDS.4224 or Aeromonas_bestiarum_S11_bc11__testmultiplegenomes.RAST.CDS.3133 or (Aeromonas_bestiarum_S11_bc11__testmultiplegenomes.RAST.CDS.2119 or Aeromonas_bestiarum_S11_bc11__testmultiplegenomes.RAST.CDS.2120) | -
rxn12636_c0: methionyl aminopeptidase | H2O + H+ + met-L-ala-L ⇌ L-Alanine + L-Methionine | cytosol_0 | - | Aeromonas_bestiarum_S11_bc11__testmultiplegenomes.RAST.CDS.3690 or Aeromonas_bestiarum_S11_bc11__testmultiplegenomes.RAST.CDS.3133 or Aeromonas_bestiarum_S11_bc11__testmultiplegenomes.RAST.CDS.2488 or Aeromonas_bestiarum_S11_bc11__testmultiplegenomes.RAST.CDS.4224 or Aeromonas_bestiarum_S11_bc11__testmultiplegenomes.RAST.CDS.3133 or (Aeromonas_bestiarum_S11_bc11__testmultiplegenomes.RAST.CDS.2119 or Aeromonas_bestiarum_S11_bc11__testmultiplegenomes.RAST.CDS.2120) | -
rxn07439_c0: L methionine thioredoxin disulfide S oxidoreductase L methionine R S oxide forming | H2O + L-Methionine + trdox ⇌ trdrd + L-Methionine (R)-S-oxide | cytosol_0 | 1.8.4.14 | Aeromonas_bestiarum_S11_bc11__testmultiplegenomes.RAST.CDS.2485 | -
rxn05733_c0: O3 acetyl L serine thiosulfate 2 amino 2 carboxyethyltransferase reducing L cysteine forming | H2S2O3 + O-Acetyl-L-serine + trdrd → Acetate + H+ + Sulfite + L-Cysteine + trdox | cytosol_0 | 2.5.1.47, 2.5.1.49 | Aeromonas_bestiarum_S11_bc11__testmultiplegenomes.RAST.CDS.1666 | -
rxn07438_c0: peptide-methionine:thioredoxin-disulfide S-oxidoreductase | H2O + trdox + Peptide-L-methionine ⇌ trdrd + Peptide-L-methionine (R)-S-oxide | cytosol_0 | 1.8.4.12 | Aeromonas_bestiarum_S11_bc11__testmultiplegenomes.RAST.CDS.4146 | -
rxn05256_c0: AMP sulfite thioredoxin disulfide oxidoreductaseadenosine 5 phosphosulfate forming | APS + trdrd → AMP + H+ + Sulfite + trdox | cytosol_0 | 1.8.4.10 | Aeromonas_bestiarum_S11_bc11__testmultiplegenomes.RAST.CDS.3921 | -
rxn09296_c0: hydrogen peroxide reductase (thioredoxin) | H2O2 + trdrd → 2 H2O + trdox | cytosol_0 | 1.11.1.- | Aeromonas_bestiarum_S11_bc11__testmultiplegenomes.RAST.CDS.1260 | -
rxn12635_c0: aminopeptidase | H2O + Gly-Met ⇌ Glycine + L-Methionine | cytosol_0 | 3.4.13.18 | Aeromonas_bestiarum_S11_bc11__testmultiplegenomes.RAST.CDS.3690 or Aeromonas_bestiarum_S11_bc11__testmultiplegenomes.RAST.CDS.3133 or Aeromonas_bestiarum_S11_bc11__testmultiplegenomes.RAST.CDS.2488 or Aeromonas_bestiarum_S11_bc11__testmultiplegenomes.RAST.CDS.4224 or Aeromonas_bestiarum_S11_bc11__testmultiplegenomes.RAST.CDS.3133 or (Aeromonas_bestiarum_S11_bc11__testmultiplegenomes.RAST.CDS.2119 or Aeromonas_bestiarum_S11_bc11__testmultiplegenomes.RAST.CDS.2120) | -
rxn12845_c0: Gly-Leu aminopeptidase | H2O + Gly-Leu ⇌ Glycine + L-Leucine | cytosol_0 | 3.4.11.2 | Aeromonas_bestiarum_S11_bc11__testmultiplegenomes.RAST.CDS.3690 or Aeromonas_bestiarum_S11_bc11__testmultiplegenomes.RAST.CDS.3133 or Aeromonas_bestiarum_S11_bc11__testmultiplegenomes.RAST.CDS.2488 or Aeromonas_bestiarum_S11_bc11__testmultiplegenomes.RAST.CDS.4224 or Aeromonas_bestiarum_S11_bc11__testmultiplegenomes.RAST.CDS.3133 or (Aeromonas_bestiarum_S11_bc11__testmultiplegenomes.RAST.CDS.2120 or Aeromonas_bestiarum_S11_bc11__testmultiplegenomes.RAST.CDS.2119) | -
rxn12645_c0: methionyl aminopeptidase | H2O + gly-asn-L ⇌ Glycine + L-Asparagine | cytosol_0 | - | Aeromonas_bestiarum_S11_bc11__testmultiplegenomes.RAST.CDS.3690 or Aeromonas_bestiarum_S11_bc11__testmultiplegenomes.RAST.CDS.3133 or Aeromonas_bestiarum_S11_bc11__testmultiplegenomes.RAST.CDS.2488 or Aeromonas_bestiarum_S11_bc11__testmultiplegenomes.RAST.CDS.4224 or Aeromonas_bestiarum_S11_bc11__testmultiplegenomes.RAST.CDS.3133 or (Aeromonas_bestiarum_S11_bc11__testmultiplegenomes.RAST.CDS.2119 or Aeromonas_bestiarum_S11_bc11__testmultiplegenomes.RAST.CDS.2120) | -
rxn04989_c0: L phenylalanine tetrahydrobiopterin oxygen oxidoreductase4 hydroxylating | O2 + L-Phenylalanine + Tetrahydrobiopterin → L-Tyrosine + 4a-Hydroxytetrahydrobiopterin | cytosol_0 | 1.14.16.1 | Aeromonas_bestiarum_S11_bc11__testmultiplegenomes.RAST.CDS.2854 | -
rxn03236_c0: 4a-hydroxytetrahydrobiopterin hydro-lyase | 4a-Hydroxytetrahydrobiopterin ⇌ H2O + Dihydrobiopterin | cytosol_0 | 4.2.1.96 | Aeromonas_bestiarum_S11_bc11__testmultiplegenomes.RAST.CDS.2852 or Aeromonas_bestiarum_S11_bc11__testmultiplegenomes.RAST.CDS.2853 | -
rxn08976_c0: quinone reductase | NADH + H+ + 2-Demethylmenaquinone 8 → NAD + 2-Demethylmenaquinol 8 | cytosol_0 | 1.6.5.2, 1.6.5.3 | Aeromonas_bestiarum_S11_bc11__testmultiplegenomes.RAST.CDS.2912 or Aeromonas_bestiarum_S11_bc11__testmultiplegenomes.RAST.CDS.622 | -
rxn08971_c0: NADH dehydrogenase (menaquinone-8 & 0 protons) | NADH + H+ + Menaquinone 8 → NAD + Menaquinol 8 | cytosol_0 | 1.6.5.3 | Aeromonas_bestiarum_S11_bc11__testmultiplegenomes.RAST.CDS.2912 or Aeromonas_bestiarum_S11_bc11__testmultiplegenomes.RAST.CDS.622 | -
rxn09313_c0: Trimethylamine N-oxide reductase (menaquinol 8) | H+ + (CH3)3NO + Menaquinol 8 ⇌ H2O + (CH3)3N + Menaquinone 8 | cytosol_0 | - | Aeromonas_bestiarum_S11_bc11__testmultiplegenomes.RAST.CDS.649 or Aeromonas_bestiarum_S11_bc11__testmultiplegenomes.RAST.CDS.648 | -
rxn08336_c0: dihydroorotic acid (menaquinone-8) | S-Dihydroorotate + Menaquinone 8 → Orotate + Menaquinol 8 | cytosol_0 | 1.3.3.1 | Aeromonas_bestiarum_S11_bc11__testmultiplegenomes.RAST.CDS.2491 | -
rxn10262_c0: isopentadecanoyl-CDPdiacylglycerol:sn-glycerol-3-phosphate 3-phosphatidyltransferase | Glycerol-3-phosphate + CDP-1,2-diisopentadecanoylglycerol ⇌ CMP + Diisopentadecanoylphosphatidylglycerophosphate | cytosol_0 | 2.7.8.5 | Aeromonas_bestiarum_S11_bc11__testmultiplegenomes.RAST.CDS.1959 | -
rxn10268_c0: isopentadecanoyl-Phosphatidylglycerophosphate phosphohydrolase | H2O + Diisopentadecanoylphosphatidylglycerophosphate → Phosphate + H+ + Diisopentadecanoylphosphatidylglycerol | cytosol_0 | 3.1.3.27 | Aeromonas_bestiarum_S11_bc11__testmultiplegenomes.RAST.CDS.3873 or Aeromonas_bestiarum_S11_bc11__testmultiplegenomes.RAST.CDS.2060 | -
rxn10209_c0: anteisopentadecanoyl-glycerol-3-phosphate O-acyltransferase | Glycerol-3-phosphate + fa4coa → CoA + 1-anteisopentadecanoyl-sn-glycerol 3-phosphate | cytosol_0 | 2.3.1.15 | Aeromonas_bestiarum_S11_bc11__testmultiplegenomes.RAST.CDS.262 | -
rxn10205_c0: isoheptadecanoyl-glycerol-3-phosphate O-acyltransferase | Glycerol-3-phosphate + fa11coa → CoA + 1-isoheptadecanoyl-sn-glycerol 3-phosphate | cytosol_0 | 2.3.1.15 | Aeromonas_bestiarum_S11_bc11__testmultiplegenomes.RAST.CDS.262 | -
rxn08817_c0: Lysophospholipase L2 (2-acylglycerophosphotidate, n-C12:0) | H2O + 2-dodecanoyl-sn-glycerol 3-phosphate ⇌ 2 H+ + Glycerol-3-phosphate + ddca | cytosol_0 | 3.1.1.5 | Aeromonas_bestiarum_S11_bc11__testmultiplegenomes.RAST.CDS.2009 or Aeromonas_bestiarum_S11_bc11__testmultiplegenomes.RAST.CDS.451 | -
rxn08796_c0: Lysophospholipase L1 (2-acylglycerophosphotidate, n-C12:0) (periplasm) | H2O + 1-dodecanoyl-sn-glycerol 3-phosphate ⇌ H+ + Glycerol-3-phosphate + ddca | cytosol_0 | 3.1.1.5 | Aeromonas_bestiarum_S11_bc11__testmultiplegenomes.RAST.CDS.2009 or Aeromonas_bestiarum_S11_bc11__testmultiplegenomes.RAST.CDS.451 | -
rxn08823_c0: Lysophospholipase L2 (2-acylglycerophosphotidate, n-C18:1) | H2O + 2-octadec-11-enoyl-sn-glycerol 3-phosphate ⇌ 2 H+ + Glycerol-3-phosphate + octadecenoate | cytosol_0 | 3.1.1.5 | Aeromonas_bestiarum_S11_bc11__testmultiplegenomes.RAST.CDS.2009 or Aeromonas_bestiarum_S11_bc11__testmultiplegenomes.RAST.CDS.451 | -
rxn08802_c0: Lysophospholipase L1 (2-acylglycerophosphotidate, n-C18:1) (periplasm) | H2O + 1-octadec-11-enoyl-sn-glycerol 3-phosphate ⇌ 2 H+ + Glycerol-3-phosphate + octadecenoate | cytosol_0 | 3.1.1.5 | Aeromonas_bestiarum_S11_bc11__testmultiplegenomes.RAST.CDS.2009 or Aeromonas_bestiarum_S11_bc11__testmultiplegenomes.RAST.CDS.451 | -
rxn10263_c0: anteisopentadecanoyl-CDPdiacylglycerol:sn-glycerol-3-phosphate 3-phosphatidyltransferase | Glycerol-3-phosphate + CDP-1,2-dianteisopentadecanoylglycerol ⇌ CMP + Dianteisopentadecanoylphosphatidylglycerophosphate | cytosol_0 | 2.7.8.5 | Aeromonas_bestiarum_S11_bc11__testmultiplegenomes.RAST.CDS.1959 | -
rxn10269_c0: anteisopentadecanoyl-Phosphatidylglycerophosphate phosphohydrolase | H2O + Dianteisopentadecanoylphosphatidylglycerophosphate → Phosphate + H+ + Dianteisopentadecanoylphosphatidylglycerol | cytosol_0 | 3.1.3.27 | Aeromonas_bestiarum_S11_bc11__testmultiplegenomes.RAST.CDS.3873 or Aeromonas_bestiarum_S11_bc11__testmultiplegenomes.RAST.CDS.2060 | -
rxn08551_c0: glycerol-3-phosphate acyltransferase (C18:0) | H+ + Glycerol-3-phosphate + Octadecanoyl-ACP → ACP + 1-octadecanoyl-sn-glycerol 3-phosphate | cytosol_0 | 2.3.1.15 | Aeromonas_bestiarum_S11_bc11__testmultiplegenomes.RAST.CDS.262 | -
rxn05459_c0: stearyl-ACP:[acyl-carrier-protein] transferase | CoA + H+ + Octodecanoyl-ACP ⇌ strcoa + ACP | cytosol_0 | 2.3.1.3 | Aeromonas_bestiarum_S11_bc11__testmultiplegenomes.RAST.CDS.2538 | -
rxn08017_c0: acyl-[acyl-carrier-protein] synthetase  (n-C16:1) | ATP + ACP + hexadecenoate → PPi + AMP + 2 H+ + Hexadecenoyl-ACP | cytosol_0 | 6.2.1.20 | Aeromonas_bestiarum_S11_bc11__testmultiplegenomes.RAST.CDS.2536 or Aeromonas_bestiarum_S11_bc11__testmultiplegenomes.RAST.CDS.3948 or Aeromonas_bestiarum_S11_bc11__testmultiplegenomes.RAST.CDS.3947 | -
rxn08550_c0: glycerol-3-phosphate acyltransferase (C16:1) | 2 H+ + Glycerol-3-phosphate + Hexadecenoyl-ACP → ACP + 1-hexadec-9-enoyl-sn-glycerol 3-phosphate | cytosol_0 | 2.3.1.15 | Aeromonas_bestiarum_S11_bc11__testmultiplegenomes.RAST.CDS.262 | -
rxn08020_c0: laurate acyl carrier protein ligase | ATP + ddca + ACP → PPi + AMP + H+ + Dodecanoyl-ACP | cytosol_0 | 6.2.1.20 | Aeromonas_bestiarum_S11_bc11__testmultiplegenomes.RAST.CDS.2536 or Aeromonas_bestiarum_S11_bc11__testmultiplegenomes.RAST.CDS.3948 or Aeromonas_bestiarum_S11_bc11__testmultiplegenomes.RAST.CDS.3947 | -
rxn08546_c0: glycerol-3-phosphate acyltransferase (C12:0) | Glycerol-3-phosphate + Dodecanoyl-ACP → ACP + 1-dodecanoyl-sn-glycerol 3-phosphate | cytosol_0 | 2.3.1.15 | Aeromonas_bestiarum_S11_bc11__testmultiplegenomes.RAST.CDS.262 or (Aeromonas_bestiarum_S11_bc11__testmultiplegenomes.RAST.CDS.2536 or Aeromonas_bestiarum_S11_bc11__testmultiplegenomes.RAST.CDS.3948 or Aeromonas_bestiarum_S11_bc11__testmultiplegenomes.RAST.CDS.3947) | -
rxn08015_c0: acyl-[acyl-carrier-protein] synthetase  (n-C14:1) | ATP + ACP + tetradecenoate → PPi + AMP + 2 H+ + Tetradecenoyl-ACP | cytosol_0 | 6.2.1.20 | Aeromonas_bestiarum_S11_bc11__testmultiplegenomes.RAST.CDS.2536 or Aeromonas_bestiarum_S11_bc11__testmultiplegenomes.RAST.CDS.3948 or Aeromonas_bestiarum_S11_bc11__testmultiplegenomes.RAST.CDS.3947 | -
rxn08548_c0: glycerol-3-phosphate acyltransferase (C14:1) | 2 H+ + Glycerol-3-phosphate + Tetradecenoyl-ACP → ACP + 1-tetradec-7-enoyl-sn-glycerol 3-phosphate | cytosol_0 | 2.3.1.15 | Aeromonas_bestiarum_S11_bc11__testmultiplegenomes.RAST.CDS.262 or (Aeromonas_bestiarum_S11_bc11__testmultiplegenomes.RAST.CDS.3948 or Aeromonas_bestiarum_S11_bc11__testmultiplegenomes.RAST.CDS.3947 or Aeromonas_bestiarum_S11_bc11__testmultiplegenomes.RAST.CDS.2536) | -
rxn08798_c0: Lysophospholipase L1 (2-acylglycerophosphotidate, n-C14:1) (periplasm) | H2O + 1-tetradec-7-enoyl-sn-glycerol 3-phosphate → 2 H+ + Glycerol-3-phosphate + tetradecenoate | cytosol_0 | 3.1.1.5 | Aeromonas_bestiarum_S11_bc11__testmultiplegenomes.RAST.CDS.2009 or Aeromonas_bestiarum_S11_bc11__testmultiplegenomes.RAST.CDS.451 | -
rxn09111_c0: Phosphatidylglycerol synthase (n-C16:0) | Glycerol-3-phosphate + CDP-1,2-dihexadecanoylglycerol ⇌ CMP + Phosphatidylglycerophosphate dihexadecanoyl | cytosol_0 | 2.7.8.5 | Aeromonas_bestiarum_S11_bc11__testmultiplegenomes.RAST.CDS.1959 | -
rxn09104_c0: phosphatidylglycerol phosphate phosphatase (n-C16:0) | H2O + Phosphatidylglycerophosphate dihexadecanoyl → Phosphate + H+ + Phosphatidylglycerol dihexadecanoyl | cytosol_0 | 3.1.3.27 | Aeromonas_bestiarum_S11_bc11__testmultiplegenomes.RAST.CDS.3873 or Aeromonas_bestiarum_S11_bc11__testmultiplegenomes.RAST.CDS.2060 | -
rxn08120_c0: apolipoprotein N-acyltransferase (phosphatidylglycerol, periplasm) | applipoprotein + Phosphatidylglycerol dihexadecanoyl ⇌ H+ + Lipoprotein + 2-Acyl-sn-glycero-3-phosphoglycerol hexadecanoyl | cytosol_0 | - | Aeromonas_bestiarum_S11_bc11__testmultiplegenomes.RAST.CDS.1456 | -
rxn08119_c0: apolipoprotein N-acyltransferase (phosphatidylethanolamine, periplasm) | applipoprotein + phosphatidylethanolamine dihexadecanoyl ⇌ H+ + Lipoprotein + 2-Acyl-sn-glycero-3-phosphoethanolamine (n-C16:0) | cytosol_0 | - | Aeromonas_bestiarum_S11_bc11__testmultiplegenomes.RAST.CDS.1456 | -
rxn08848_c0: Lysophospholipase L2 (2-acylglycerophosphoglycerol, n-C16:0) | H2O + 2-Acyl-sn-glycero-3-phosphoglycerol hexadecanoyl ⇌ H+ + Palmitate + Glycerophosphoglycerol | cytosol_0 | 3.1.1.5 | Aeromonas_bestiarum_S11_bc11__testmultiplegenomes.RAST.CDS.2009 or Aeromonas_bestiarum_S11_bc11__testmultiplegenomes.RAST.CDS.451 | -
rxn08820_c0: Lysophospholipase L2 (2-acylglycerophosphotidate, n-C16:0) | H2O + 2-hexadecanoyl-sn-glycerol 3-phosphate ⇌ 2 H+ + Glycerol-3-phosphate + Palmitate | cytosol_0 | 3.1.1.5 | Aeromonas_bestiarum_S11_bc11__testmultiplegenomes.RAST.CDS.2009 or Aeromonas_bestiarum_S11_bc11__testmultiplegenomes.RAST.CDS.451 | -
rxn09114_c0: Phosphatidylglycerol synthase (n-C18:1) | Glycerol-3-phosphate + CDP-1,2-dioctadec-11-enoylglycerol ⇌ CMP + Phosphatidylglycerophosphate dioctadec-11-enoyl | cytosol_0 | 2.7.8.5 | Aeromonas_bestiarum_S11_bc11__testmultiplegenomes.RAST.CDS.1959 | -
rxn09107_c0: phosphatidylglycerol phosphate phosphatase (n-C18:1) | H2O + Phosphatidylglycerophosphate dioctadec-11-enoyl → Phosphate + H+ + Phosphatidylglycerol dioctadec-11-enoyl | cytosol_0 | 3.1.3.27 | Aeromonas_bestiarum_S11_bc11__testmultiplegenomes.RAST.CDS.3873 or Aeromonas_bestiarum_S11_bc11__testmultiplegenomes.RAST.CDS.2060 | -
rxn08822_c0: Lysophospholipase L2 (2-acylglycerophosphotidate, n-C18:0) | H2O + 2-octadecanoyl-sn-glycerol 3-phosphate ⇌ 2 H+ + Glycerol-3-phosphate + ocdca | cytosol_0 | 3.1.1.5 | Aeromonas_bestiarum_S11_bc11__testmultiplegenomes.RAST.CDS.2009 or Aeromonas_bestiarum_S11_bc11__testmultiplegenomes.RAST.CDS.451 | -
rxn10208_c0: isopentadecanoyl-glycerol-3-phosphate O-acyltransferase | Glycerol-3-phosphate + fa3coa → CoA + 1-isopentadecanoyl-sn-glycerol 3-phosphate | cytosol_0 | 2.3.1.15 | Aeromonas_bestiarum_S11_bc11__testmultiplegenomes.RAST.CDS.262 | -
rxn08801_c0: Lysophospholipase L1 (2-acylglycerophosphotidate, n-C18:0) (periplasm) | H2O + 1-octadecanoyl-sn-glycerol 3-phosphate ⇌ H+ + Glycerol-3-phosphate + ocdca | cytosol_0 | 3.1.1.5 | Aeromonas_bestiarum_S11_bc11__testmultiplegenomes.RAST.CDS.2009 or Aeromonas_bestiarum_S11_bc11__testmultiplegenomes.RAST.CDS.451 | -
rxn10264_c0: isohexadecanoyl-CDPdiacylglycerol:sn-glycerol-3-phosphate 3-phosphatidyltransferase | Glycerol-3-phosphate + CDP-1,2-diisohexadecanoylglycerol ⇌ CMP + Diisohexadecanoylphosphatidylglycerophosphate | cytosol_0 | 2.7.8.5 | Aeromonas_bestiarum_S11_bc11__testmultiplegenomes.RAST.CDS.1959 | -
rxn10270_c0: isohexadecanoyl-Phosphatidylglycerophosphate phosphohydrolase | H2O + Diisohexadecanoylphosphatidylglycerophosphate → Phosphate + H+ + Diisohexadecanoylphosphatidylglycerol | cytosol_0 | 3.1.3.27 | Aeromonas_bestiarum_S11_bc11__testmultiplegenomes.RAST.CDS.3873 or Aeromonas_bestiarum_S11_bc11__testmultiplegenomes.RAST.CDS.2060 | -
rxn08821_c0: Lysophospholipase L2 (2-acylglycerophosphotidate, n-C16:1) | H2O + 2-hexadec-9-enoyl-sn-glycerol 3-phosphate ⇌ 2 H+ + Glycerol-3-phosphate + hexadecenoate | cytosol_0 | 3.1.1.5 | Aeromonas_bestiarum_S11_bc11__testmultiplegenomes.RAST.CDS.2009 or Aeromonas_bestiarum_S11_bc11__testmultiplegenomes.RAST.CDS.451 | -
rxn09113_c0: Phosphatidylglycerol synthase (n-C18:0) | Glycerol-3-phosphate + CDP-1,2-dioctadecanoylglycerol ⇌ CMP + Phosphatidylglycerophosphate dioctadecanoyl | cytosol_0 | 2.7.8.5 | Aeromonas_bestiarum_S11_bc11__testmultiplegenomes.RAST.CDS.1959 | -